Pyridoxal phosphate biosynthesis in Nonlabens dokdonensis DSW-6

Genome GCF_000332115.1 (Bacteroidota); 4 of 8 orthologous groups present.

- dxs, Deoxyxylulose-5-phosphate synthase (COG1154; EC 2.2.1.7): DDD_RS08425 (WP_015362400.1, 593 aa)
  D-glyceraldehyde 3-phosphate + pyruvate + H(+) = 1-deoxy-D-xylulose 5-phosphate + CO2
- pdxA, 4-hydroxy-L-threonine phosphate dehydrogenase PdxA (COG1995; EC 1.1.1.262): DDD_RS05805 (WP_015361854.1, 349 aa)
  4-(phosphooxy)-L-threonine + NAD(+) = 3-amino-2-oxopropyl phosphate + CO2 + NADH
- pdxJ, Pyridoxine 5'-phosphate synthase PdxJ (COG0854; EC 2.6.99.2): DDD_RS07690 (WP_015362245.1, 237 aa)
  3-amino-2-oxopropyl phosphate + 1-deoxy-D-xylulose 5-phosphate = pyridoxine 5'-phosphate + phosphate + 2 H2O + H(+)
- pdxH, Pyridoxine/pyridoxamine 5'-phosphate oxidase (COG0259; EC 1.4.3.5): DDD_RS12360 (WP_015363230.1, 214 aa), DDD_RS17145 (WP_041567252.1, 181 aa)
  (1) pyridoxamine 5'-phosphate + O2 + H2O = pyridoxal 5'-phosphate + H2O2 + NH4(+). (2) pyridoxine 5'-phosphate + O2 = pyridoxal 5'-phosphate + H2O2
Not found in this genome: PdxB (COG1052), pdxK (COG2240), SNZ1 (COG0214), SNZ2 (COG0311)
